Organism: Moesziomyces aphidis. Proteins placed by automatic annotation (unreviewed entries).

Sub-pathway: (R)-mevalonate from acetyl-CoA
Step 3 of 3: hydroxymethylglutaryl-CoA reductase (NADPH) (EC 1.1.1.34). Genes: PaG_03617 (W3VKM0)
  (R)-mevalonate + 2 NADP(+) + CoA = (3S)-3-hydroxy-3-methylglutaryl-CoA + 2 NADPH + 2 H(+) [RHEA:15989]

Pathway: (R)-mevalonate biosynthesis (metabolic intermediate biosynthesis) in Moesziomyces aphidis.
